MapMan bin: Protein modification > glycosylation > N-linked glycosylation > dolichol-phosphate biosynthesis > cis-prenyltransferase (LEW1)
Species: Capsicum annuum
Database: MapMan bin assignment (PLAZA 5.0)
Identifier: 18.1.1.1.3
Parent bin: Protein modification > glycosylation > N-linked glycosylation > dolichol-phosphate biosynthesis

Genes assigned to this bin (1):
- CAN.G62.20
